Organism: Babjeviella inositovora NRRL Y-12698. Proteins placed by automatic annotation (unreviewed entries).

Sub-pathway: AMP from adenine
Step 1 of 1: adenine phosphoribosyltransferase (EC 2.4.2.7). Genes: BABINDRAFT_6936 (A0A1E3QVV2)
  AMP + diphosphate = 5-phospho-alpha-D-ribose 1-diphosphate + adenine [RHEA:16609]

Sub-pathway: AMP from adenosine
Step 1 of 1: adenosine kinase (EC 2.7.1.20). Genes: BABINDRAFT_171721 (A0A1E3QPZ4)
  adenosine + ATP = AMP + ADP + H(+) [RHEA:20824]

Pathway: AMP biosynthesis via salvage pathway (purine metabolism) in Babjeviella inositovora NRRL Y-12698.
